Notch signaling pathway
Ictidomys tridecemlineatus, Rat Genome Database Pathway Ontology annotations

The Notch signaling pathway regulates processes involved in early embryonic development. It plays an important role in cell fate determination. Target genes of Notch have been implicated in angiogenesis, somitogenesis and gliogenesis. Deregulation of the Notch signaling pathway underlies a broad spectrum of diseases and clinical conditions.

Identifier: PW:0000204
Parent terms: is a cell-cell signaling pathway; is a signaling pathway pertinent to development; is a glycoprotein signaling pathway
Child terms with annotated genes: altered Notch signaling pathway (7)
Evidence codes: ISO sequence orthology

Genes annotated directly (36):
- Hes5 (hes family bHLH transcription factor 5): ISO PMID:17586813
- Psen1 (presenilin 1): ISO from PID; ISO PMID:12736250; ISO PMID:14986688
- Prnp (prion protein (Kanno blood group)): ISO PMID:39147880
- Aph1b (aph-1B gamma-secretase subunit): ISO from PID; ISO PMID:17761886
- Rbpj (recombination signal binding protein for immunoglobulin kappa J region): ISO from PID; ISO PMID:15247148; ISO PMID:17761886
- Mib1 (MIB E3 ubiquitin protein ligase 1): ISO from PID; ISO PMID:12530964
- Notch1 (notch receptor 1): ISO from PID; ISO PMID:11900468; ISO PMID:17761886
- Adam17 (ADAM metallopeptidase domain 17): ISO PMID:17761886
- Heyl (hes related family bHLH transcription factor with YRPW motif like): ISO PMID:17586813
- Dll1 (delta like canonical Notch ligand 1): ISO from PID; ISO PMID:14743446; ISO PMID:17761886
- Psenen (presenilin enhancer, gamma-secretase subunit): ISO from PID; ISO PMID:17761886
- Mfng (MFNG O-fucosylpeptide 3-beta-N-acetylglucosaminyltransferase): ISO PMID:17761886
- Adam10 (ADAM metallopeptidase domain 10): ISO from PID; ISO PMID:12354787; ISO PMID:17761886
- Rfng (RFNG O-fucosylpeptide 3-beta-N-acetylglucosaminyltransferase): ISO PMID:11165380; ISO PMID:17761886
- Notch2 (notch receptor 2): ISO from PID; ISO PMID:17761886
- Neurl1 (neuralized E3 ubiquitin protein ligase 1): ISO from PID; ISO PMID:14986688
- Dll3 (delta like canonical Notch ligand 3): ISO from PID; ISO PMID:14743446; ISO PMID:17761886
- Notch4 (notch receptor 4): ISO from PID; ISO PMID:10964583; ISO PMID:17761886
- Jag2 (jagged canonical Notch ligand 2): ISO from PID; ISO PMID:17761886
- Ncstn (nicastrin): ISO from PID; ISO PMID:12736250; ISO PMID:17761886
- Psen2 (presenilin 2): ISO PMID:17761886
- Dll4 (delta like canonical Notch ligand 4): ISO from PID; ISO PMID:17761886
- Hey1 (hes related family bHLH transcription factor with YRPW motif 1): ISO PMID:11741889; ISO PMID:12548545; ISO PMID:17586813
- Neurl2 (neuralized E3 ubiquitin protein ligase 2): ISO PMID:14986688
- Hey2 (hes related family bHLH transcription factor with YRPW motif 2): ISO PMID:11741889; ISO PMID:17586813
- Numb (NUMB endocytic adaptor protein): ISO from PID; ISO PMID:12500307; ISO PMID:15492044
- Jag1 (jagged canonical Notch ligand 1): ISO from PID; ISO PMID:15057910; ISO PMID:17761886
- Aph1a (aph-1A gamma-secretase subunit): ISO from PID; ISO PMID:17761886
- Maml3 (mastermind like transcriptional coactivator 3): ISO PMID:17761886
- Maml2 (mastermind like transcriptional coactivator 2): ISO from PID; ISO PMID:17761886
- Pofut1 (protein O-fucosyltransferase 1): ISO PMID:17761886
- Notch3 (notch receptor 3): ISO from PID; ISO PMID:11971902; ISO PMID:15247148; 1 more
- Lfng (LFNG O-fucosylpeptide 3-beta-N-acetylglucosaminyltransferase): ISO PMID:12167404; ISO PMID:17761886
- Maml1 (mastermind like transcriptional coactivator 1): ISO from PID; ISO PMID:17761886
- Hes7 (hes family bHLH transcription factor 7): ISO PMID:17586813
- Hes1 (hes family bHLH transcription factor 1): ISO PMID:17586813

Genes annotated directly: ISO from PID (38):
Dlk1, Ptcra, Furin, Ccnd1, Mfap2, Mycbp, Eno1, Adam12, LOC101972385, Skp2, Dtx1, Cntn6, Rab11a, Hdac1, Ncor2, Cdkn1a, Ctbp1, Dnm1, Cbl, Dner, Gata3, Fbxw7, Lnx1, Yy1, Myc,
Cntn1, Il4, Itch, Rbbp8, Ncor1, Skp1, Spen, Kdm1a, Mark2, Cul1, Eps15, Ep300, Mfap5
